Pathway: Glucosinolate biosynthesis - Benincasa hispida (wax gourd)
KEGG pathway bhj00966
Organism: Benincasa hispida (wax gourd) (Eukaryotes > Plants > Eudicots > Cucumber family)
Derived from the reference map by orthology, which does not show that the pathway is active here.
Class: Metabolism > Biosynthesis of other secondary metabolites

## Reactions
L-Leucine <=> 4-Methyl-2-oxopentanoate. L-Leucine + 2-Oxoglutarate <=> 4-Methyl-2-oxopentanoate + L-Glutamate (R01090, EC 2.6.1.42). Catalysed by branched-chain amino acid aminotransferase: 120073149, 120075071.
L-Valine <=> 3-Methyl-2-oxobutanoic acid. L-Valine + 2-Oxoglutarate <=> 3-Methyl-2-oxobutanoic acid + L-Glutamate (R01214, EC 2.6.1.42). Catalysed by branched-chain amino acid aminotransferase: 120073149, 120075071.
L-Isoleucine <=> (S)-3-Methyl-2-oxopentanoic acid. L-Isoleucine + 2-Oxoglutarate <=> (S)-3-Methyl-2-oxopentanoic acid + L-Glutamate (R02199, EC 2.6.1.42). Catalysed by branched-chain amino acid aminotransferase: 120073149, 120075071.
2-(2'-Methylthio)ethylmalic acid <=> 3-(2'-Methylthio)ethylmalic acid (R08620, EC 4.2.1.170). Catalysed by 3-isopropylmalate/(R)-2-methylmalate dehydratase large subunit: IIL1 (120077658).
2-Oxo-5-methylthiopentanoic acid <=> Homomethionine. 2-Oxo-5-methylthiopentanoic acid + L-Amino acid <=> Homomethionine + 2-Oxo acid (R08622, EC 2.6.1.-). Catalysed by branched-chain amino acid aminotransferase: 120073149, 120075071.
2-(3'-Methylthio)propylmalic acid <=> 3-(3'-Methylthio)propylmalic acid (R08624, EC 4.2.1.170). Catalysed by 3-isopropylmalate/(R)-2-methylmalate dehydratase large subunit: IIL1.
2-Oxo-6-methylthiohexanoic acid <=> Dihomomethionine. 2-Oxo-6-methylthiohexanoic acid + L-Amino acid <=> Dihomomethionine + 2-Oxo acid (R08626, EC 2.6.1.-). Catalysed by branched-chain amino acid aminotransferase: 120073149, 120075071.
2-(4'-Methylthio)butylmalic acid <=> 3-(4'-Methylthio)butylmalic acid (R08628, EC 4.2.1.170). Catalysed by 3-isopropylmalate/(R)-2-methylmalate dehydratase large subunit: IIL1.
2-(5'-Methylthio)pentylmalic acid <=> 3-(5'-Methylthio)pentylmalic acid (R08634, EC 4.2.1.170). Catalysed by 3-isopropylmalate/(R)-2-methylmalate dehydratase large subunit: IIL1.
2-(6'-Methylthio)hexylmalic acid <=> 3-(6'-Methylthio)hexylmalic acid (R08641, EC 4.2.1.170). Catalysed by 3-isopropylmalate/(R)-2-methylmalate dehydratase large subunit: IIL1.
2-(7'-Methylthio)heptylmalic acid <=> 3-(7'-Methylthio)heptylmalic acid (R08645, EC 4.2.1.170). Catalysed by 3-isopropylmalate/(R)-2-methylmalate dehydratase large subunit: IIL1.
